Organism: Brevirhabdus pacifica. Proteins placed by automatic annotation (unreviewed entries).

Member: preQ1 synthase (EC 1.7.1.13). Genes: queF (BV394_06640, A0A1U7DHJ3)
  7-aminomethyl-7-carbaguanine + 2 NADP(+) = 7-cyano-7-carbaguanine + 2 NADPH + 3 H(+) [RHEA:13409]
Member: tRNA-guanosine(34) preQ1 transglycosylase (EC 2.4.2.29). Genes: tgt (BV394_13970, A0A1U7DLC8)
  7-aminomethyl-7-carbaguanine + guanosine(34) in tRNA = 7-aminomethyl-7-carbaguanosine(34) in tRNA + guanine [RHEA:24104]
Member: S-adenosylmethionine:tRNA ribosyltransferase-isomerase (EC 2.4.99.17). Genes: queA (BV394_14095, A0A1U7DL27)
  7-aminomethyl-7-carbaguanosine(34) in tRNA + S-adenosyl-L-methionine = epoxyqueuosine(34) in tRNA + adenine + L-methionine + 2 H(+) [RHEA:32155]
Member: epoxyqueuosine reductase (EC 1.17.99.6). Genes: queG (BV394_09375, A0A1U7DM78)
  epoxyqueuosine(34) in tRNA + AH2 = queuosine(34) in tRNA + A + H2O [RHEA:32159]

Pathway: tRNA-queuosine biosynthesis (trna modification) in Brevirhabdus pacifica.
